Protein homeostasis > protein quality control > ribosome-associated chaperone activities
Lupinus albus, MapMan bin assignment (PLAZA 5.0)

Identifier: 19.1.2
Parent bin: Protein homeostasis > protein quality control
Child terms with annotated genes: Protein homeostasis > protein quality control > ribosome-associated chaperone activities > NAC chaperone heterodimer (13); Protein homeostasis > protein quality control > ribosome-associated chaperone activities > co-chaperone (Jjj1) (2); Protein homeostasis > protein quality control > ribosome-associated chaperone activities > co-chaperone (ZRF) (2)

Protein homeostasis > protein quality control > ribosome-associated chaperone activities > NAC chaperone heterodimer (13):
Lalb_Chr21g0316811 Lalb_Chr06g0173721 Lalb_Chr19g0138831 Lalb_Chr11g0067461 Lalb_Chr08g0239521 Lalb_Chr08g0239531 Lalb_Chr02g0156681 Lalb_Chr01g0002301 Lalb_Chr02g0156701 Lalb_Chr03g0025481 Lalb_Chr01g0002281 Lalb_Chr23g0271981 Lalb_Chr23g0271991

Protein homeostasis > protein quality control > ribosome-associated chaperone activities > co-chaperone (Jjj1) (2):
Lalb_Chr12g0197191, Lalb_Chr13g0302881

Protein homeostasis > protein quality control > ribosome-associated chaperone activities > co-chaperone (ZRF) (2):
Lalb_Chr15g0090711, Lalb_Chr20g0123651
